RNA degradation - Neisseria zalophi
KEGG pathway nzl03018
Organism: Neisseria zalophi (Prokaryotes > Bacteria > Betaproteobacteria > Neisseria)
Derived from the reference map by orthology, which does not show that the pathway is active here.
Only part of this genome's gene assignments is listed here.
Class: Genetic Information Processing > Folding, sorting and degradation

The correct processing, quality control and turnover of cellular RNA molecules are critical to many aspects in the expression of genetic information. In eukaryotes, two major pathways of mRNA decay exist and both pathways are initiated by poly(A) shortening of the mRNA. In the 5' to 3' pathway, this is followed by decapping which then permits the 5' to 3' exonucleolytic degradation of transcripts. In the 3' to 5' pathway, the exosome, a large multisubunit complex, plays a key role. The exosome exists in archaeal cells, too. In bacteria, endoribonuclease E, a key enzyme involved in RNA decay and processing, organizes a protein complex called degradosome. RNase E or R interacts with the phosphate-dependent exoribonuclease polynucleotide phosphorylase, DEAD-box helicases, and additional factors in the RNA-degrading complex.

Genes
* ppk1 (D0T92_08020): polyphosphate kinase 1 [K00937; EC 2.7.4.1]
* pnp (D0T92_07545): polyribonucleotide nucleotidyltransferase [K00962; EC 2.7.7.8]
* pcnB (D0T92_07320): polynucleotide adenylyltransferase PcnB [K00970; EC 2.7.7.19]
* D0T92_11270: phosphopyruvate hydratase [K01689; EC 4.2.1.11]
* rho (D0T92_04450): transcription termination factor Rho [K03628]
* recQ (D0T92_03270): DNA helicase RecQ [K03654; EC 5.6.2.4]
* dnaK (D0T92_02890): molecular chaperone DnaK [K04043]
* groL (D0T92_02340): chaperonin GroEL [K04077; EC 5.6.1.7]
* D0T92_09790: Rne/Rng family ribonuclease [K08300; EC 3.1.26.12]
* D0T92_02630: DEAD/DEAH box helicase [K11927; EC 5.6.2.7]
* rnr (D0T92_08070): ribonuclease R [K12573; EC 3.1.13.1]
* ppk2 (D0T92_02620): polyphosphate kinase 2 [K22468; EC 2.7.4.34]
